# Lysine degradation - Rubripirellula lacrimiformis
KEGG pathway rlc00310
Organism: Rubripirellula lacrimiformis (Prokaryotes > Bacteria > Planctomycetota > Rubripirellula)
Derived from the reference map by orthology, which does not show that the pathway is active here.
Only part of this genome's gene assignments is listed here.
Class: Metabolism > Amino acid metabolism

[Reactions]
- 5-Oxopentanoate <=> Glutarate. 5-Oxopentanoate + NAD+ + H2O <=> Glutarate + NADH + H+ (R02401, EC 1.2.1.20). Catalysed by succinate-semialdehyde dehydrogenase / glutarate-semialdehyde dehydrogenase: gabD1 (K227x_03880).
- (S)-2-Hydroxyglutarate => 2-Oxoglutarate. (S)-2-Hydroxyglutarate + Quinone <=> 2-Oxoglutarate + Hydroquinone (R12217, EC 1.1.5.13). Catalysed by (S)-2-hydroxyglutarate dehydrogenase: lhgO (K227x_24890).
- Crotonoyl-CoA => (S)-3-Hydroxybutanoyl-CoA. (S)-3-Hydroxybutanoyl-CoA <=> Crotonoyl-CoA + H2O (R03026, EC 4.2.1.17). Catalysed by 3-hydroxyacyl-CoA dehydrogenase / enoyl-CoA hydratase / 3-hydroxybutyryl-CoA epimerase: fadJ (K227x_20200).
- (S)-3-Hydroxybutanoyl-CoA <=> Acetoacetyl-CoA. (S)-3-Hydroxybutanoyl-CoA + NAD+ <=> Acetoacetyl-CoA + NADH + H+ (R01975, EC 1.1.1.35). Catalysed by 3-hydroxyacyl-CoA dehydrogenase / enoyl-CoA hydratase / 3-hydroxybutyryl-CoA epimerase: fadJ.
- Acetoacetyl-CoA => Acetyl-CoA. 2 Acetyl-CoA <=> CoA + Acetoacetyl-CoA (R00238, EC 2.3.1.16, 2.3.1.9). Catalysed by acetyl-CoA C-acetyltransferase: phbA (K227x_20190).
- [Dihydrolipoyllysine-residue succinyltransferase] S-glutaryldihydrolipoyllysine => Glutaryl-CoA. Glutaryl-CoA + Enzyme N6-(dihydrolipoyl)lysine <=> CoA + [Dihydrolipoyllysine-residue succinyltransferase] S-glutaryldihydrolipoyllysine (R02571, EC 2.3.1.61). Catalysed by 2-oxoglutarate dehydrogenase E2 component (dihydrolipoamide succinyltransferase): sucB (K227x_43340).
- Enzyme N6-(dihydrolipoyl)lysine => Enzyme N6-(lipoyl)lysine. Enzyme N6-(dihydrolipoyl)lysine + NAD+ <=> Enzyme N6-(lipoyl)lysine + NADH + H+ (R07618, EC 1.8.1.4). Catalysed by dihydrolipoyl dehydrogenase: lpdA (K227x_00590), lpdG (K227x_33130).
- 4-Trimethylammoniobutanal => 4-Trimethylammoniobutanoate. 4-Trimethylammoniobutanal + NAD+ + H2O <=> 4-Trimethylammoniobutanoate + NADH + H+ (R03283, EC 1.2.1.3). Catalysed by aldehyde dehydrogenase (NAD+): betB (K227x_16610), aldA (K227x_55870).
